Poly-(R)-3-hydroxybutanoate biosynthesis in Allomicrovenator marinus

Class: Biopolymer metabolism. Proteins placed by automatic annotation (unreviewed entries).

Other members. Genes: FRD01_09025 (A0A5B8XQW4)
